# RNA processing > pre-mRNA splicing > U2-type-intron-specific major spliceosome > U2 small nuclear ribonucleoprotein particle (snRNP) > splicing factor 3A complex

Organism: Durio zibethinus
Source: MapMan bin assignment (PLAZA 5.0)

RNA processing > pre-mRNA splicing > U2-type-intron-specific major spliceosome > U2 small nuclear ribonucleoprotein particle (snRNP) > splicing factor 3A complex > component SF3A1 (2):
- Duzib248G1457
- Duzib251G0736

RNA processing > pre-mRNA splicing > U2-type-intron-specific major spliceosome > U2 small nuclear ribonucleoprotein particle (snRNP) > splicing factor 3A complex > component SF3A2 (1):
- Duzib128G1555

RNA processing > pre-mRNA splicing > U2-type-intron-specific major spliceosome > U2 small nuclear ribonucleoprotein particle (snRNP) > splicing factor 3A complex > component SF3A3 (2):
- Duzib068G1159
- Duzib205G1942

Identifier: 16.2.1.2.3
Parent bin: RNA processing > pre-mRNA splicing > U2-type-intron-specific major spliceosome > U2 small nuclear ribonucleoprotein particle (snRNP)
Child terms with annotated genes: RNA processing > pre-mRNA splicing > U2-type-intron-specific major spliceosome > U2 small nuclear ribonucleoprotein particle (snRNP) > splicing factor 3A complex > component SF3A1 (2); RNA processing > pre-mRNA splicing > U2-type-intron-specific major spliceosome > U2 small nuclear ribonucleoprotein particle (snRNP) > splicing factor 3A complex > component SF3A2 (1); RNA processing > pre-mRNA splicing > U2-type-intron-specific major spliceosome > U2 small nuclear ribonucleoprotein particle (snRNP) > splicing factor 3A complex > component SF3A3 (2)
